Organism: Marinoscillum furvescens DSM 4134. Proteins placed by automatic annotation (unreviewed entries).

Other members. Genes: C7460_12452 (A0A3D9L0Q5)

Pathway: UMP biosynthesis via salvage pathway (pyrimidine metabolism) in Marinoscillum furvescens DSM 4134.
